UMP biosynthesis via salvage pathway in Kockovaella imperatae

Class: Pyrimidine metabolism. Proteins placed by automatic annotation (unreviewed entries).

Sub-pathway: UMP from uridine
Step 1 of 1: uridine/cytidine kinase (EC 2.7.1.48). Genes: BD324DRAFT_649643 (A0A1Y1ULA1)
  cytidine + ATP = CMP + ADP + H(+) [RHEA:24674]
  uridine + ATP = UMP + ADP + H(+) [RHEA:16825]
